Organism: Salsuginibacillus halophilus. Proteins placed by automatic annotation (unreviewed entries).

Sub-pathway: L-leucine from 3-methyl-2-oxobutanoate
Step 1 of 4: 2-isopropylmalate synthase (EC 2.3.3.13). Genes: leuA (B0H94_10968, A0A2P8HD09)
  3-methyl-2-oxobutanoate + acetyl-CoA + H2O = (2S)-2-isopropylmalate + CoA + H(+) [RHEA:21524]
Step 2 of 4: 3-isopropylmalate dehydratase (EC 4.2.1.33). Genes: leuC (B0H94_10966, A0A2P8HCQ3), leuD (B0H94_10965, A0A2P8HCR7)
  (2R,3S)-3-isopropylmalate = (2S)-2-isopropylmalate [RHEA:32287]
Step 3 of 4: 3-isopropylmalate dehydrogenase (EC 1.1.1.85). Genes: leuB (B0H94_10967, A0A2P8HCQ2)
  (2R,3S)-3-isopropylmalate + NAD(+) = 4-methyl-2-oxopentanoate + CO2 + NADH [RHEA:32271]
Step 4 of 4: branched-chain-amino-acid transaminase (EC 2.6.1.42). Genes: B0H94_105222 (A0A2P8HLH2)
  L-isoleucine + 2-oxoglutarate = (S)-3-methyl-2-oxopentanoate + L-glutamate [RHEA:24801]
  L-leucine + 2-oxoglutarate = 4-methyl-2-oxopentanoate + L-glutamate [RHEA:18321]
  L-valine + 2-oxoglutarate = 3-methyl-2-oxobutanoate + L-glutamate [RHEA:24813]
Step 4 of 4: branched-chain-amino-acid transaminase (EC 2.6.1.42). Genes: ilvE (B0H94_10973, A0A2P8HCP5)
  L-valine + 2-oxoglutarate = 3-methyl-2-oxobutanoate + L-glutamate [RHEA:24813]
  L-leucine + 2-oxoglutarate = 4-methyl-2-oxopentanoate + L-glutamate [RHEA:18321]
  L-isoleucine + 2-oxoglutarate = (S)-3-methyl-2-oxopentanoate + L-glutamate [RHEA:24801]

Pathway: L-leucine biosynthesis (amino-acid biosynthesis) in Salsuginibacillus halophilus.
